Pathway: Glycerolipid metabolism - Geobacter anodireducens
KEGG pathway gao00561
Organism: Geobacter anodireducens (Prokaryotes > Bacteria > Thermodesulfobacteriota > Geobacter)
Genes are placed on KEGG's reference pathway by orthology. The organism may not use every step.
Only part of this genome's gene assignments is listed here.
Class: Metabolism > Lipid metabolism

## Reactions
Acyl phosphate + sn-Glycerol 3-phosphate => 1-Acyl-sn-glycerol 3-phosphate. Acyl phosphate + sn-Glycerol 3-phosphate <=> 1-Acyl-sn-glycerol 3-phosphate + Orthophosphate (R12241, EC 2.3.1.275). Catalysed by acyl phosphate:glycerol-3-phosphate acyltransferase: A2G06_02715.
1,2-Diacyl-sn-glycerol => Phosphatidate. ATP + 1,2-Diacyl-sn-glycerol <=> ADP + Phosphatidate (R02240, EC 2.7.1.107). Catalysed by diacylglycerol kinase (ATP): A2G06_05930.
